A KEGG organism pathway
Organism: Halioxenophilus aromaticivorans (Prokaryotes > Bacteria > other Gammaproteobacteria > Halioxenophilus)
Derived from the reference map by orthology, which does not show that the pathway is active here.
Only part of this genome's gene assignments is listed here.

Reaction sequence 1
1. 3-Phospho-D-glycerate <=> 3-Phosphonooxypyruvate. 3-Phospho-D-glycerate + NAD+ <=> 3-Phosphonooxypyruvate + NADH + H+ (R01513, EC 1.1.1.95). Catalysed by D-3-phosphoglycerate dehydrogenase / 2-oxoglutarate reductase: serA (R50071_46880).
2. 3-Phosphonooxypyruvate <=> O-Phospho-L-serine. O-Phospho-L-serine + 2-Oxoglutarate <=> 3-Phosphonooxypyruvate + L-Glutamate (R04173, EC 2.6.1.52). Catalysed by phosphoserine aminotransferase: R50071_26450.
3. O-Phospho-L-serine => L-Serine. O-Phospho-L-serine + H2O <=> L-Serine + Orthophosphate (R00582, EC 3.1.3.3). Catalysed by phosphoserine phosphatase: serB (R50071_10770).

Reaction sequence 2
1. Glycine + Lipoylprotein <=> [Protein]-S8-aminomethyldihydrolipoyllysine + CO2 (R03425, EC 1.4.4.2). Catalysed by glycine cleavage system P protein (glycine dehydrogenase): gcvP (R50071_49250).
2. [Protein]-S8-aminomethyldihydrolipoyllysine + Tetrahydrofolate <=> Dihydrolipoylprotein + 5,10-Methylenetetrahydrofolate + Ammonia (R04125, EC 2.1.2.10). Catalysed by glycine cleavage system T protein (aminomethyltransferase): gcvT (R50071_49240).
3. Dihydrolipoylprotein => Lipoylprotein. Dihydrolipoylprotein + NAD+ <=> Lipoylprotein + NADH + H+ (R03815, EC 1.8.1.4). Catalysed by dihydrolipoyl dehydrogenase: lpdA_1 (R50071_32450), lpdA_2 (R50071_35420).
4. From the substrate of step 2: Glycine + Tetrahydrofolate => Ammonia + 5,10-Methylenetetrahydrofolate. Glycine + Tetrahydrofolate + NAD+ <=> 5,10-Methylenetetrahydrofolate + Ammonia + CO2 + NADH + H+ (R01221, EC 1.4.1.27). Catalysed by glycine cleavage system P protein (glycine dehydrogenase): gcvP; dihydrolipoyl dehydrogenase: lpdA_1, lpdA_2; glycine cleavage system T protein (aminomethyltransferase): gcvT; glycine cleavage system H protein: gcvH (R50071_43360).

Further reactions
4-Phospho-L-aspartate => L-Aspartate 4-semialdehyde. L-Aspartate 4-semialdehyde + Orthophosphate + NADP+ <=> 4-Phospho-L-aspartate + NADPH + H+ (R02291, EC 1.2.1.11). Catalysed by aspartate-semialdehyde dehydrogenase: asd (R50071_25500).
L-Aspartate 4-semialdehyde => L-2,4-Diaminobutanoate. L-Glutamate + L-Aspartate 4-semialdehyde <=> 2-Oxoglutarate + L-2,4-Diaminobutanoate (R06977, EC 2.6.1.76). Catalysed by diaminobutyrate-2-oxoglutarate transaminase: ectB (R50071_04310).
O-Phospho-L-homoserine => L-Threonine. O-Phospho-L-homoserine + H2O <=> L-Threonine + Orthophosphate (R01466, EC 4.2.3.1). Catalysed by threonine synthase: thrC (R50071_17520).
L-Serine => Pyruvate. L-Serine <=> Pyruvate + Ammonia (R00220, EC 4.3.1.19). Catalysed by threonine dehydratase: ilvA (R50071_46810).
Aminoacetone => Methylglyoxal. Aminoacetone + H2O + Oxygen <=> Methylglyoxal + Ammonia + Hydrogen peroxide (R02529, EC 1.4.3.4). Catalysed by monoamine oxidase: R50071_40590.
L-Threonine => 2-Oxobutanoate. L-Threonine <=> 2-Oxobutanoate + Ammonia (R00996, EC 4.3.1.19). Catalysed by threonine dehydratase: ilvA.
L-Serine => Phosphatidylserine. CDP-diacylglycerol + L-Serine <=> CMP + Phosphatidylserine (R01800, EC 2.7.8.8). Catalysed by CDP-diacylglycerol---serine O-phosphatidyltransferase: pssA (R50071_42690).
L-Serine => L-Tryptophan. L-Serine + Indoleglycerol phosphate <=> L-Tryptophan + D-Glyceraldehyde 3-phosphate + H2O (R02722, EC 4.2.1.20). Catalysed by tryptophan synthase alpha chain: trpA (R50071_25450).
2-Phospho-D-glycerate <=> 3-Phospho-D-glycerate (R01518, EC 5.4.2.11). Catalysed by 2,3-bisphosphoglycerate-dependent phosphoglycerate mutase: gpmA (R50071_06720).

Name of this pathway: Glycine, serine and threonine metabolism - Halioxenophilus aromaticivorans
KEGG pathway haro00260
Class: Metabolism > Amino acid metabolism

Modules complete in this genome
Serine biosynthesis, glycerate-3P => serine (M00020)
Glycine cleavage system (M00621)
